MapMan bin: Cell cycle organisation > organelle division > plastid division > peptidoglycan system > UDP-N-acetylmuramic acid pentapeptide formation > D-alanine:D-alanine ligase (DDL)
Species: Tarenaya hassleriana
Database: MapMan bin assignment (PLAZA 5.0)
Identifier: 13.6.1.8.2.5
Parent bin: Cell cycle organisation > organelle division > plastid division > peptidoglycan system > UDP-N-acetylmuramic acid pentapeptide formation

Genes assigned to this bin (1):
- THA.LOC104823308
